# Ribosome - Candidatus Mancarchaeum acidiphilum Mia14
KEGG pathway marh03010
Organism: Candidatus Mancarchaeum acidiphilum Mia14 (Prokaryotes > Archaea > Microcaldota > Mancarchaeum)
Derived from the reference map by orthology, which does not show that the pathway is active here.
Only part of this genome's gene assignments is listed here.
Class: Genetic Information Processing > Translation

## Genes
- Mia14_0752: large subunit ribosomal protein L1 [K02863]
- Mia14_0753: large subunit ribosomal protein L10 [K02864]
- Mia14_0791: large subunit ribosomal protein L10e [K02866]
- Mia14_0372: large subunit ribosomal protein L11 [K02867]
- Mia14_0754: large subunit ribosomal protein L12 [K02869]
- Mia14_0067: large subunit ribosomal protein L14 [K02874]
- Mia14_1023: large subunit ribosomal protein L14e [K02875]
- Mia14_0918: large subunit ribosomal protein L15 [K02876]
- Mia14_0970: large subunit ribosomal protein L15e [K02877]
- Mia14_0076: large subunit ribosomal protein L18 [K02881]
- Mia14_0015: large subunit ribosomal protein L18e [K02883]
- Mia14_0075: large subunit ribosomal protein L19e [K02885]
- Mia14_0148: large subunit ribosomal protein L21e [K02889]
- Mia14_0963: large subunit ribosomal protein L22 [K02890]
- Mia14_0966: large subunit ribosomal protein L23 [K02892]
- Mia14_0068: large subunit ribosomal protein L24 [K02895]
- Mia14_0036: large subunit ribosomal protein L24e [K02896]
- Mia14_0751: large subunit ribosomal protein L29 [K02904]
- Mia14_0968: large subunit ribosomal protein L3 [K02906]
- Mia14_0919: large subunit ribosomal protein L30 [K02907]
- Mia14_0030: large subunit ribosomal protein L30e [K02908]
- Mia14_0074: large subunit ribosomal protein L32e [K02912]
- Mia14_1024: large subunit ribosomal protein L34e [K02915]
- Mia14_0053: large subunit ribosomal protein L37Ae [K02921]
- Mia14_0933: large subunit ribosomal protein L39e [K02924]
- Mia14_0833: large subunit ribosomal protein L41e [K02928]
- Mia14_0974: large subunit ribosomal protein L44e [K02929]
- Mia14_0967: large subunit ribosomal protein L4e [K02930]
- Mia14_0070: large subunit ribosomal protein L5 [K02931]
- Mia14_0034: large subunit ribosomal protein L7Ae [K02936]
- Mia14_0057: small subunit ribosomal protein S11 [K02948]
- Mia14_0031: small subunit ribosomal protein S12 [K02950]
- Mia14_0059: small subunit ribosomal protein S13 [K02952]
- Mia14_0071: small subunit ribosomal protein S14 [K02954]
- Mia14_0159: small subunit ribosomal protein S15 [K02956]
- Mia14_0066: small subunit ribosomal protein S17 [K02961]
- Mia14_0964: small subunit ribosomal protein S19 [K02965]
- Mia14_0931: small subunit ribosomal protein S19e [K02966]
- Mia14_0019: small subunit ribosomal protein S2 [K02967]
- Mia14_0083: small subunit ribosomal protein S24e [K02974]
- Mia14_0710: small subunit ribosomal protein S26e [K02976]
- Mia14_0084: ubiquitin-small subunit ribosomal protein S27Ae [K02977]
- Mia14_0035: small subunit ribosomal protein S28e [K02979]
- Mia14_0962: small subunit ribosomal protein S3 [K02982]
- Mia14_0160: small subunit ribosomal protein S3Ae [K02984]
- Mia14_0058: small subunit ribosomal protein S4 [K02986]
- Mia14_0069: small subunit ribosomal protein S4e [K02987]
- Mia14_0077: small subunit ribosomal protein S5 [K02988]
- Mia14_0380: small subunit ribosomal protein S6e [K02991]
- Mia14_0032: small subunit ribosomal protein S7 [K02992]
- Mia14_0072: small subunit ribosomal protein S8 [K02994]
- Mia14_0783: small subunit ribosomal protein S8e [K02995]
- Mia14_0017: small subunit ribosomal protein S9 [K02996]
- Mia14_0641: small subunit ribosomal protein aS21 [K07580]
